External stimuli response > temperature > cold response
Oryza sativa Kitaake, MapMan bin assignment (PLAZA 5.0)

Identifier: 26.4.3
Parent bin: External stimuli response > temperature
Child terms with annotated genes: External stimuli response > temperature > cold response > cold sensor (COLD1) (1); External stimuli response > temperature > cold response > cold-responsive mRNA chaperone (CSD) (2); External stimuli response > temperature > cold response > cold-responsive protein kinase (CRPK) (5); External stimuli response > temperature > cold response > ICE-CBF cold acclimation transcriptional cascade (2)

External stimuli response > temperature > cold response > cold sensor (COLD1) (1):
- OsKitaake04g249400

External stimuli response > temperature > cold response > cold-responsive mRNA chaperone (CSD) (2):
- OsKitaake02g016800
- OsKitaake08g020700

External stimuli response > temperature > cold response > cold-responsive protein kinase (CRPK) (5):
OsKitaake02g051900, OsKitaake04g264300, OsKitaake06g251700, OsKitaake08g064200, OsKitaake12g208400

External stimuli response > temperature > cold response > ICE-CBF cold acclimation transcriptional cascade (2):
OsKitaake01g456600, OsKitaake11g148800
